L-methionine biosynthesis via de novo pathway in Streptomyces bungoensis

Class: Amino-acid biosynthesis. Proteins placed by automatic annotation (unreviewed entries).

Sub-pathway: L-homoserine from L-aspartate
Step 1 of 3: aspartate kinase (EC 2.7.2.4). Genes: AQJ66_27865 (A0A101STJ8)
  L-aspartate + ATP = 4-phospho-L-aspartate + ADP [RHEA:23776]
Step 2 of 3: aspartate-semialdehyde dehydrogenase (EC 1.2.1.11). Genes: AQJ66_27870 (A0A101STB5), asd (AQJ66_18845, A0A101T0C6)
  L-aspartate 4-semialdehyde + phosphate + NADP(+) = 4-phospho-L-aspartate + NADPH + H(+) [RHEA:24284]
Step 3 of 3: homoserine dehydrogenase (EC 1.1.1.3). Genes: AQJ66_26730 (A0A117RAP7)
  L-homoserine + NAD(+) = L-aspartate 4-semialdehyde + NADH + H(+) [RHEA:15757]
  L-homoserine + NADP(+) = L-aspartate 4-semialdehyde + NADPH + H(+) [RHEA:15761]

Sub-pathway: L-methionine from L-homocysteine (MetH route)
Step 1 of 1: methionine synthase (EC 2.1.1.13). Genes: AQJ66_15430 (A0A124I3W3)
  (6S)-5-methyl-5,6,7,8-tetrahydrofolate + L-homocysteine = (6S)-5,6,7,8-tetrahydrofolate + L-methionine [RHEA:11172]
